Organism: Crystallibacter crystallopoietes. Proteins placed by automatic annotation (unreviewed entries).

Sub-pathway: sn-glycerol 3-phosphate from glycerol
Step 1 of 1: glycerol kinase (EC 2.7.1.30). Genes: glpK (SAMN04489742_4066, A0A1H1GH60)
  glycerol + ATP = sn-glycerol 3-phosphate + ADP + H(+) [RHEA:21644]

Pathway: glycerol degradation via glycerol kinase pathway (polyol metabolism) in Crystallibacter crystallopoietes.
